MapMan bin: Protein modification > phosphorylation > TKL protein kinase superfamily > protein kinase (LRR-XII)
Species: Tripterygium wilfordii
Database: MapMan bin assignment (PLAZA 5.0)
Identifier: 18.4.1.12
Parent bin: Protein modification > phosphorylation > TKL protein kinase superfamily

Genes assigned to this bin (59):
TWI32G0271, TWI56G1352, TWI38G0320, TWI75G1633, TWI77G0958, TWI77G0121, TWI75G1454, TWI12G0143, TWI36G0994, TWI77G0225, TWI74G1568, TWI12G0015, TWI39G0243, TWI56G0182, TWI56G1462, TWI53G1826, TWI56G1145, TWI56G0578, TWI81G0973, TWI56G0008, TWI36G0091, TWI34G1076, TWI56G0198, TWI14G0378, TWI56G0707,
TWI12G1362, TWI56G0547, TWI12G0666, TWI81G0465, TWI09G0247, TWI73G0433, TWI73G0016, TWI12G1031, TWI09G1181, TWI38G0169, TWI09G0081, TWI15G0993, TWI60G0857, TWI56G0647, TWI77G0306, TWI38G1333, TWI56G0751, TWI12G1111, TWI12G1136, TWI36G0285, TWI38G1520, TWI09G1256, TWI56G0767, TWI53G0126, TWI56G0871,
TWI09G0717, TWI77G0344, TWI81G0861, TWI74G1203, TWI09G1583, TWI79G0385, TWI81G0987, TWI18G0874, TWI23G0211
